Organism: Microlunatus sagamiharensis. Proteins placed by automatic annotation (unreviewed entries).

Other members. Genes: pafA (SAMN04488544_0995, A0A1H2LWS4), prcB (SAMN04488544_1445, A0A1H2M5S8), pup (SAMN04488544_1446, A0A1H2M690), prcA (SAMN04488544_1444, A0A1H2M6K1)

Pathway: proteasomal Pup-dependent pathway (protein degradation) in Microlunatus sagamiharensis.
